Oxidative phosphorylation in Homo sapiens (part 1 of 2)
Subsystem of ecHepG2 (ecModels, ecHepG2), a genome-scale metabolic model of Homo sapiens. It holds 249 reactions and 225 genes.

1. (arm) (arm_HMR_3975)
   H2O + PPi → pmet_HMR_3975  (endoplasmic reticulum)
   Genes: LHPP or PPA2 or PRUNE1 or PPA1

2. (No1) (HMR_3975No1)
   pmet_HMR_3975 [endoplasmic reticulum] + 4.9759e-06 prot_Q9H008 [extracellular] → 2 Pi [endoplasmic reticulum]
   Genes: LHPP

3. (No2) (HMR_3975No2)
   pmet_HMR_3975 [endoplasmic reticulum] + 4.9759e-06 prot_Q9H2U2 [extracellular] → 2 Pi [endoplasmic reticulum]
   Genes: PPA2

4. (No3) (HMR_3975No3)
   pmet_HMR_3975 [endoplasmic reticulum] + 4.9759e-06 prot_Q86TP1 [extracellular] → 2 Pi [endoplasmic reticulum]
   Genes: PRUNE1

5. (No4) (HMR_3975No4)
   pmet_HMR_3975 [endoplasmic reticulum] + 4.9759e-06 prot_Q15181 [extracellular] → 2 Pi [endoplasmic reticulum]
   Genes: PPA1

6. (arm) (arm_HMR_3977)
   H2O + PPi → pmet_HMR_3977  (cytosol)
   Genes: LHPP or PPA2 or PRUNE1 or PPA1

7. (No1) (HMR_3977No1)
   4.9759e-06 prot_Q9H008 [extracellular] + pmet_HMR_3977 [cytosol] → 2 Pi [cytosol]
   Genes: LHPP

8. (No2) (HMR_3977No2)
   4.9759e-06 prot_Q9H2U2 [extracellular] + pmet_HMR_3977 [cytosol] → 2 Pi [cytosol]
   Genes: PPA2

9. (No3) (HMR_3977No3)
   4.9759e-06 prot_Q86TP1 [extracellular] + pmet_HMR_3977 [cytosol] → 2 Pi [cytosol]
   Genes: PRUNE1

10. (No4) (HMR_3977No4)
   4.9759e-06 prot_Q15181 [extracellular] + pmet_HMR_3977 [cytosol] → 2 Pi [cytosol]
   Genes: PPA1

11. (arm) (arm_HMR_3979)
   H2O + PPi → pmet_HMR_3979  (peroxisome)
   Genes: LHPP or PPA2 or PRUNE1 or PPA1

12. (No1) (HMR_3979No1)
   4.9759e-06 prot_Q9H008 [extracellular] + pmet_HMR_3979 [peroxisome] → 2 Pi [peroxisome]
   Genes: LHPP

13. (No2) (HMR_3979No2)
   4.9759e-06 prot_Q9H2U2 [extracellular] + pmet_HMR_3979 [peroxisome] → 2 Pi [peroxisome]
   Genes: PPA2

14. (No3) (HMR_3979No3)
   4.9759e-06 prot_Q86TP1 [extracellular] + pmet_HMR_3979 [peroxisome] → 2 Pi [peroxisome]
   Genes: PRUNE1

15. (No4) (HMR_3979No4)
   4.9759e-06 prot_Q15181 [extracellular] + pmet_HMR_3979 [peroxisome] → 2 Pi [peroxisome]
   Genes: PPA1

16. (arm) (arm_HMR_6911)
   FADH2 + ubiquinone → pmet_HMR_6911  (mitochondria)
   Genes: ETFB or ETFA or SDHC or ETFDH

17. (No1) (HMR_6911No1)
   pmet_HMR_6911 [mitochondria] + 3.4125e-06 prot_P38117 [extracellular] → FAD [mitochondria] + ubiquinol [mitochondria]
   Genes: ETFB

18. (No2) (HMR_6911No2)
   pmet_HMR_6911 [mitochondria] + 3.4125e-06 prot_P13804 [extracellular] → FAD [mitochondria] + ubiquinol [mitochondria]
   Genes: ETFA

19. (No3) (HMR_6911No3)
   3.4125e-06 prot_Q99643 [extracellular] + pmet_HMR_6911 [mitochondria] → FAD [mitochondria] + ubiquinol [mitochondria]
   Genes: SDHC

20. (No4) (HMR_6911No4)
   pmet_HMR_6911 [mitochondria] + 3.4125e-06 prot_Q16134 [extracellular] → FAD [mitochondria] + ubiquinol [mitochondria]
   Genes: ETFDH

21. (arm) (arm_HMR_6912)
   H2O + PPi → pmet_HMR_6912  (mitochondria)
   Genes: LHPP or PPA2 or PRUNE1 or PPA1

22. (No1) (HMR_6912No1)
   4.9759e-06 prot_Q9H008 [extracellular] + pmet_HMR_6912 [mitochondria] → 2 Pi [mitochondria]
   Genes: LHPP

23. (No2) (HMR_6912No2)
   4.9759e-06 prot_Q9H2U2 [extracellular] + pmet_HMR_6912 [mitochondria] → 2 Pi [mitochondria]
   Genes: PPA2

24. (No3) (HMR_6912No3)
   4.9759e-06 prot_Q86TP1 [extracellular] + pmet_HMR_6912 [mitochondria] → 2 Pi [mitochondria]
   Genes: PRUNE1

25. (No4) (HMR_6912No4)
   4.9759e-06 prot_Q15181 [extracellular] + pmet_HMR_6912 [mitochondria] → 2 Pi [mitochondria]
   Genes: PPA1

26. (arm) (arm_HMR_6916)
   ADP [mitochondria] + 4 H+ [cytosol] + Pi [mitochondria] → pmet_HMR_6916 [mitochondria]
   Genes: RECQL or DDX11 or ATP2C1 or SPAST or ATP6V0A1 or MTREX or ATP6V1H or ENTPD2 or ATP9A or ATP11B or ATP2B4 or DDX20 or DDX3Y or DHX8 or ATP11A or ATP1B3 or ATP2B1 or ATP6AP1 or MCM2 or NSF or MCM6 or DDX1 or ATP8B1 or ATRX or DDX18 or DDX24 or ATP5F1D or DDX17 or MCM5 or ATP6V1D or CHD8 or KIF3B or DHX35 or ATP11C or KATNAL1 or MCM4 or ERCC2 or ATP1A3 or DDX49 or DDX50 or RECQL5 or DDX5 or DHX15 or DDX6 or TCIRG1 or ATP5F1B or DDX55 or CHD4 or MCM9 or MCM3 or ATP6V0E1 or ATP6V1A or IFIH1 or ATP5PB or ATP6V0B or DDX54 or DDX39A or ATPAF1 or ATP5F1E or CHD6 or DDX27 or DMAC2L or DDX31 or MCM8 or ATP6V1F or INO80 or ATP8B3 or ATP6V1E1 or DHX30 or FBH1 or ATP5MC2 or DHX9 or DDX56 or BRIP1 or ATP6V1G1 or ENTPD1 or DNA2 or SMARCAL1 or PIF1 or DHX38 or DDX52 or EIF4A3 or ATP1B1 or ATP8B2 or ATP6V1C2 or SNRNP200 or DQX1 or ATP10D or DDX46 or ATP6V1B2 or DHX37 or ATP5F1A or CHD1 or ATP5MC3 or ATP5PF or ATP6V1C1 or ATAD2 or EIF4A2 or ATP5MC1 or ATP6V0D1 or RECQL4 or SMARCAD1 or ERCC3 or DHX57 or ATP1A1 or RAD54L2 or WRN or ATP5F1C or DDX21 or ATP9B or MCM7 or NAV2 or ATP5MG or ATP5PD or ATP5ME or CHD3 or ATP6V0E2 or CANT1 or CHD7 or ATPAF2 or CHD2 or DDX23 or ATP2A2 or DHX36 or CHD9 or DDX10 or RUVBL2 or DDX41 or DDX51 or ATP6V0A2 or ATP6V0C or KATNA1 or GTF2F2 or ATP2A1 or BLM or DDX42 or DDX39B or MT-ATP6 or DHX16 or DDX47 or DDX3X or ATP5MF or ATP5PO or ATP6V1E2 or RTEL1

27. (No1) (HMR_6916No1)
   pmet_HMR_6916 [mitochondria] + 8.1699e-06 prot_P46063 [extracellular] → ATP [mitochondria] + 4 H+ [mitochondria] + H2O [mitochondria]
   Genes: RECQL

28. (No2) (HMR_6916No2)
   pmet_HMR_6916 [mitochondria] + 8.1699e-06 prot_Q96FC9 [extracellular] → ATP [mitochondria] + 4 H+ [mitochondria] + H2O [mitochondria]
   Genes: DDX11

29. (No3) (HMR_6916No3)
   pmet_HMR_6916 [mitochondria] + 1.8643e-06 prot_P98194 [extracellular] → ATP [mitochondria] + 4 H+ [mitochondria] + H2O [mitochondria]
   Genes: ATP2C1

30. (No4) (HMR_6916No4)
   pmet_HMR_6916 [mitochondria] + 2.1368e-05 prot_Q9UBP0 [extracellular] → ATP [mitochondria] + 4 H+ [mitochondria] + H2O [mitochondria]
   Genes: SPAST

31. (No5) (HMR_6916No5)
   pmet_HMR_6916 [mitochondria] + 1.1671e-06 prot_Q93050 [extracellular] → ATP [mitochondria] + 4 H+ [mitochondria] + H2O [mitochondria]
   Genes: ATP6V0A1

32. (No6) (HMR_6916No6)
   pmet_HMR_6916 [mitochondria] + 1.2513e-05 prot_P42285 [extracellular] → ATP [mitochondria] + 4 H+ [mitochondria] + H2O [mitochondria]
   Genes: MTREX

33. (No7) (HMR_6916No7)
   pmet_HMR_6916 [mitochondria] + 1.1671e-06 prot_Q9UI12 [extracellular] → ATP [mitochondria] + 4 H+ [mitochondria] + H2O [mitochondria]
   Genes: ATP6V1H

34. (No8) (HMR_6916No8)
   0.0028935 prot_Q9Y5L3 [extracellular] + pmet_HMR_6916 [mitochondria] → ATP [mitochondria] + 4 H+ [mitochondria] + H2O [mitochondria]
   Genes: ENTPD2

35. (No9) (HMR_6916No9)
   pmet_HMR_6916 [mitochondria] + 2.1786e-06 prot_O75110 [extracellular] → ATP [mitochondria] + 4 H+ [mitochondria] + H2O [mitochondria]
   Genes: ATP9A

36. (No10) (HMR_6916No10)
   pmet_HMR_6916 [mitochondria] + 2.1786e-06 prot_Q9Y2G3 [extracellular] → ATP [mitochondria] + 4 H+ [mitochondria] + H2O [mitochondria]
   Genes: ATP11B

37. (No11) (HMR_6916No11)
   pmet_HMR_6916 [mitochondria] + 1.8643e-06 prot_P23634 [extracellular] → ATP [mitochondria] + 4 H+ [mitochondria] + H2O [mitochondria]
   Genes: ATP2B4

38. (No12) (HMR_6916No12)
   pmet_HMR_6916 [mitochondria] + 1.2513e-05 prot_Q9UHI6 [extracellular] → ATP [mitochondria] + 4 H+ [mitochondria] + H2O [mitochondria]
   Genes: DDX20

39. (No13) (HMR_6916No13)
   pmet_HMR_6916 [mitochondria] + 1.2513e-05 prot_O15523 [extracellular] → ATP [mitochondria] + 4 H+ [mitochondria] + H2O [mitochondria]
   Genes: DDX3Y

40. (No14) (HMR_6916No14)
   pmet_HMR_6916 [mitochondria] + 1.2513e-05 prot_Q14562 [extracellular] → ATP [mitochondria] + 4 H+ [mitochondria] + H2O [mitochondria]
   Genes: DHX8

41. (No15) (HMR_6916No15)
   pmet_HMR_6916 [mitochondria] + 2.1786e-06 prot_P98196 [extracellular] → ATP [mitochondria] + 4 H+ [mitochondria] + H2O [mitochondria]
   Genes: ATP11A

42. (No16) (HMR_6916No16)
   pmet_HMR_6916 [mitochondria] + 1.1671e-06 prot_P54709 [extracellular] → ATP [mitochondria] + 4 H+ [mitochondria] + H2O [mitochondria]
   Genes: ATP1B3

43. (No17) (HMR_6916No17)
   pmet_HMR_6916 [mitochondria] + 1.8643e-06 prot_P20020 [extracellular] → ATP [mitochondria] + 4 H+ [mitochondria] + H2O [mitochondria]
   Genes: ATP2B1

44. (No18) (HMR_6916No18)
   pmet_HMR_6916 [mitochondria] + 1.1671e-06 prot_Q15904 [extracellular] → ATP [mitochondria] + 4 H+ [mitochondria] + H2O [mitochondria]
   Genes: ATP6AP1

45. (No19) (HMR_6916No19)
   pmet_HMR_6916 [mitochondria] + 8.1699e-06 prot_P49736 [extracellular] → ATP [mitochondria] + 4 H+ [mitochondria] + H2O [mitochondria]
   Genes: MCM2

46. (No20) (HMR_6916No20)
   pmet_HMR_6916 [mitochondria] + 0.0003268 prot_P46459 [extracellular] → ATP [mitochondria] + 4 H+ [mitochondria] + H2O [mitochondria]
   Genes: NSF

47. (No21) (HMR_6916No21)
   pmet_HMR_6916 [mitochondria] + 8.1699e-06 prot_Q14566 [extracellular] → ATP [mitochondria] + 4 H+ [mitochondria] + H2O [mitochondria]
   Genes: MCM6

48. (No22) (HMR_6916No22)
   pmet_HMR_6916 [mitochondria] + 1.2513e-05 prot_Q92499 [extracellular] → ATP [mitochondria] + 4 H+ [mitochondria] + H2O [mitochondria]
   Genes: DDX1

49. (No23) (HMR_6916No23)
   pmet_HMR_6916 [mitochondria] + 2.1786e-06 prot_O43520 [extracellular] → ATP [mitochondria] + 4 H+ [mitochondria] + H2O [mitochondria]
   Genes: ATP8B1

50. (No24) (HMR_6916No24)
   pmet_HMR_6916 [mitochondria] + 8.1699e-06 prot_P46100 [extracellular] → ATP [mitochondria] + 4 H+ [mitochondria] + H2O [mitochondria]
   Genes: ATRX

51. (No25) (HMR_6916No25)
   pmet_HMR_6916 [mitochondria] + 1.2513e-05 prot_Q9NVP1 [extracellular] → ATP [mitochondria] + 4 H+ [mitochondria] + H2O [mitochondria]
   Genes: DDX18

52. (No26) (HMR_6916No26)
   pmet_HMR_6916 [mitochondria] + 1.2513e-05 prot_Q9GZR7 [extracellular] → ATP [mitochondria] + 4 H+ [mitochondria] + H2O [mitochondria]
   Genes: DDX24

53. (No27) (HMR_6916No27)
   pmet_HMR_6916 [mitochondria] + 1.1671e-06 prot_P30049 [extracellular] → ATP [mitochondria] + 4 H+ [mitochondria] + H2O [mitochondria]
   Genes: ATP5F1D

54. (No28) (HMR_6916No28)
   pmet_HMR_6916 [mitochondria] + 1.2513e-05 prot_Q92841 [extracellular] → ATP [mitochondria] + 4 H+ [mitochondria] + H2O [mitochondria]
   Genes: DDX17

55. (No29) (HMR_6916No29)
   pmet_HMR_6916 [mitochondria] + 8.1699e-06 prot_P33992 [extracellular] → ATP [mitochondria] + 4 H+ [mitochondria] + H2O [mitochondria]
   Genes: MCM5

56. (No30) (HMR_6916No30)
   pmet_HMR_6916 [mitochondria] + 1.1671e-06 prot_Q9Y5K8 [extracellular] → ATP [mitochondria] + 4 H+ [mitochondria] + H2O [mitochondria]
   Genes: ATP6V1D

57. (No31) (HMR_6916No31)
   pmet_HMR_6916 [mitochondria] + 8.1699e-06 prot_Q9HCK8 [extracellular] → ATP [mitochondria] + 4 H+ [mitochondria] + H2O [mitochondria]
   Genes: CHD8

58. (No32) (HMR_6916No32)
   pmet_HMR_6916 [mitochondria] + 1.1671e-06 prot_O15066 [extracellular] → ATP [mitochondria] + 4 H+ [mitochondria] + H2O [mitochondria]
   Genes: KIF3B

59. (No33) (HMR_6916No33)
   pmet_HMR_6916 [mitochondria] + 1.2513e-05 prot_Q9H5Z1 [extracellular] → ATP [mitochondria] + 4 H+ [mitochondria] + H2O [mitochondria]
   Genes: DHX35

60. (No34) (HMR_6916No34)
   pmet_HMR_6916 [mitochondria] + 2.1786e-06 prot_Q8NB49 [extracellular] → ATP [mitochondria] + 4 H+ [mitochondria] + H2O [mitochondria]
   Genes: ATP11C

61. (No35) (HMR_6916No35)
   pmet_HMR_6916 [mitochondria] + 2.1368e-05 prot_Q9BW62 [extracellular] → ATP [mitochondria] + 4 H+ [mitochondria] + H2O [mitochondria]
   Genes: KATNAL1

62. (No36) (HMR_6916No36)
   pmet_HMR_6916 [mitochondria] + 8.1699e-06 prot_P33991 [extracellular] → ATP [mitochondria] + 4 H+ [mitochondria] + H2O [mitochondria]
   Genes: MCM4

63. (No37) (HMR_6916No37)
   pmet_HMR_6916 [mitochondria] + 8.1699e-06 prot_P18074 [extracellular] → ATP [mitochondria] + 4 H+ [mitochondria] + H2O [mitochondria]
   Genes: ERCC2

64. (No38) (HMR_6916No38)
   pmet_HMR_6916 [mitochondria] + 9.2593e-05 prot_P13637 [extracellular] → ATP [mitochondria] + 4 H+ [mitochondria] + H2O [mitochondria]
   Genes: ATP1A3

65. (No39) (HMR_6916No39)
   pmet_HMR_6916 [mitochondria] + 1.2513e-05 prot_Q9Y6V7 [extracellular] → ATP [mitochondria] + 4 H+ [mitochondria] + H2O [mitochondria]
   Genes: DDX49

66. (No40) (HMR_6916No40)
   pmet_HMR_6916 [mitochondria] + 1.2513e-05 prot_Q9BQ39 [extracellular] → ATP [mitochondria] + 4 H+ [mitochondria] + H2O [mitochondria]
   Genes: DDX50

67. (No41) (HMR_6916No41)
   pmet_HMR_6916 [mitochondria] + 8.1699e-06 prot_O94762 [extracellular] → ATP [mitochondria] + 4 H+ [mitochondria] + H2O [mitochondria]
   Genes: RECQL5

68. (No42) (HMR_6916No42)
   pmet_HMR_6916 [mitochondria] + 1.2513e-05 prot_P17844 [extracellular] → ATP [mitochondria] + 4 H+ [mitochondria] + H2O [mitochondria]
   Genes: DDX5

69. (No43) (HMR_6916No43)
   pmet_HMR_6916 [mitochondria] + 1.2513e-05 prot_O43143 [extracellular] → ATP [mitochondria] + 4 H+ [mitochondria] + H2O [mitochondria]
   Genes: DHX15

70. (No44) (HMR_6916No44)
   pmet_HMR_6916 [mitochondria] + 1.2513e-05 prot_P26196 [extracellular] → ATP [mitochondria] + 4 H+ [mitochondria] + H2O [mitochondria]
   Genes: DDX6

71. (No45) (HMR_6916No45)
   pmet_HMR_6916 [mitochondria] + 1.1671e-06 prot_Q13488 [extracellular] → ATP [mitochondria] + 4 H+ [mitochondria] + H2O [mitochondria]
   Genes: TCIRG1

72. (No46) (HMR_6916No46)
   pmet_HMR_6916 [mitochondria] + 1.634e-05 prot_P06576 [extracellular] → ATP [mitochondria] + 4 H+ [mitochondria] + H2O [mitochondria]
   Genes: ATP5F1B

73. (No47) (HMR_6916No47)
   pmet_HMR_6916 [mitochondria] + 1.2513e-05 prot_Q8NHQ9 [extracellular] → ATP [mitochondria] + 4 H+ [mitochondria] + H2O [mitochondria]
   Genes: DDX55

74. (No48) (HMR_6916No48)
   pmet_HMR_6916 [mitochondria] + 8.1699e-06 prot_Q14839 [extracellular] → ATP [mitochondria] + 4 H+ [mitochondria] + H2O [mitochondria]
   Genes: CHD4

75. (No49) (HMR_6916No49)
   pmet_HMR_6916 [mitochondria] + 8.1699e-06 prot_Q9NXL9 [extracellular] → ATP [mitochondria] + 4 H+ [mitochondria] + H2O [mitochondria]
   Genes: MCM9

76. (No50) (HMR_6916No50)
   pmet_HMR_6916 [mitochondria] + 8.1699e-06 prot_P25205 [extracellular] → ATP [mitochondria] + 4 H+ [mitochondria] + H2O [mitochondria]
   Genes: MCM3

77. (arm) (arm_HMR_6921)
   5 H+ + NADH + ubiquinone → pmet_HMR_6921  (mitochondria)
   Genes: NDUFAB1 or NDUFS1 or NDUFB4 or NDUFB2 or NDUFB7 or EARS2 or NDUFC1 or NDUFS8 or IK or NDUFS7 or NDUFB3 or NDUFA8 or NDUFA1 or NDUFA5 or NDUFA10 or NDUFA2 or NDUFB5 or NDUFA9 or NDUFB10 or NDUFS6 or NDUFB11 or NDUFB9 or NDUFC2 or NDUFS2 or NDUFV3 or NDUFS4 or NDUFB6 or NDUFB8 or NDUFV1 or NDUFS5 or NDUFA3 or NDUFA11 or NDUFV2 or NDUFB1 or NDUFA12 or NDUFA6 or NDUFA13 or COXFA4 or MT-ND6 or MT-ND2 or MT-ND5 or MT-ND3 or MT-ND4 or MT-ND1 or MT-ND4L or NDUFS3

78. (No1) (HMR_6921No1)
   pmet_HMR_6921 [mitochondria] + 2.3742e-07 prot_O14561 [extracellular] → 4 H+ [cytosol] + NAD+ [mitochondria] + ubiquinol [mitochondria]
   Genes: NDUFAB1

79. (No2) (HMR_6921No2)
   pmet_HMR_6921 [mitochondria] + 2.3742e-07 prot_P28331 [extracellular] → 4 H+ [cytosol] + NAD+ [mitochondria] + ubiquinol [mitochondria]
   Genes: NDUFS1

80. (No3) (HMR_6921No3)
   pmet_HMR_6921 [mitochondria] + 2.3742e-07 prot_O95168 [extracellular] → 4 H+ [cytosol] + NAD+ [mitochondria] + ubiquinol [mitochondria]
   Genes: NDUFB4

81. (No4) (HMR_6921No4)
   pmet_HMR_6921 [mitochondria] + 2.3742e-07 prot_O95178 [extracellular] → 4 H+ [cytosol] + NAD+ [mitochondria] + ubiquinol [mitochondria]
   Genes: NDUFB2

82. (No5) (HMR_6921No5)
   pmet_HMR_6921 [mitochondria] + 2.3742e-07 prot_P17568 [extracellular] → 4 H+ [cytosol] + NAD+ [mitochondria] + ubiquinol [mitochondria]
   Genes: NDUFB7

83. (No6) (HMR_6921No6)
   0.0002924 prot_Q5JPH6 [extracellular] + pmet_HMR_6921 [mitochondria] → 4 H+ [cytosol] + NAD+ [mitochondria] + ubiquinol [mitochondria]
   Genes: EARS2

84. (No7) (HMR_6921No7)
   pmet_HMR_6921 [mitochondria] + 2.3742e-07 prot_O43677 [extracellular] → 4 H+ [cytosol] + NAD+ [mitochondria] + ubiquinol [mitochondria]
   Genes: NDUFC1

85. (No8) (HMR_6921No8)
   pmet_HMR_6921 [mitochondria] + 2.3742e-07 prot_O00217 [extracellular] → 4 H+ [cytosol] + NAD+ [mitochondria] + ubiquinol [mitochondria]
   Genes: NDUFS8

86. (No9) (HMR_6921No9)
   pmet_HMR_6921 [mitochondria] + 2.3742e-07 prot_Q13123 [extracellular] → 4 H+ [cytosol] + NAD+ [mitochondria] + ubiquinol [mitochondria]
   Genes: IK

87. (No10) (HMR_6921No10)
   pmet_HMR_6921 [mitochondria] + 2.3742e-07 prot_O75251 [extracellular] → 4 H+ [cytosol] + NAD+ [mitochondria] + ubiquinol [mitochondria]
   Genes: NDUFS7

88. (No11) (HMR_6921No11)
   pmet_HMR_6921 [mitochondria] + 2.3742e-07 prot_O43676 [extracellular] → 4 H+ [cytosol] + NAD+ [mitochondria] + ubiquinol [mitochondria]
   Genes: NDUFB3

89. (No12) (HMR_6921No12)
   pmet_HMR_6921 [mitochondria] + 2.3742e-07 prot_P51970 [extracellular] → 4 H+ [cytosol] + NAD+ [mitochondria] + ubiquinol [mitochondria]
   Genes: NDUFA8

90. (No13) (HMR_6921No13)
   pmet_HMR_6921 [mitochondria] + 2.3742e-07 prot_O15239 [extracellular] → 4 H+ [cytosol] + NAD+ [mitochondria] + ubiquinol [mitochondria]
   Genes: NDUFA1

91. (No14) (HMR_6921No14)
   pmet_HMR_6921 [mitochondria] + 2.3742e-07 prot_Q16718 [extracellular] → 4 H+ [cytosol] + NAD+ [mitochondria] + ubiquinol [mitochondria]
   Genes: NDUFA5

92. (No15) (HMR_6921No15)
   pmet_HMR_6921 [mitochondria] + 2.3742e-07 prot_O95299 [extracellular] → 4 H+ [cytosol] + NAD+ [mitochondria] + ubiquinol [mitochondria]
   Genes: NDUFA10

93. (No16) (HMR_6921No16)
   pmet_HMR_6921 [mitochondria] + 2.3742e-07 prot_O43678 [extracellular] → 4 H+ [cytosol] + NAD+ [mitochondria] + ubiquinol [mitochondria]
   Genes: NDUFA2

94. (No17) (HMR_6921No17)
   pmet_HMR_6921 [mitochondria] + 2.3742e-07 prot_O43674 [extracellular] → 4 H+ [cytosol] + NAD+ [mitochondria] + ubiquinol [mitochondria]
   Genes: NDUFB5

95. (No18) (HMR_6921No18)
   pmet_HMR_6921 [mitochondria] + 2.3742e-07 prot_Q16795 [extracellular] → 4 H+ [cytosol] + NAD+ [mitochondria] + ubiquinol [mitochondria]
   Genes: NDUFA9

96. (No19) (HMR_6921No19)
   pmet_HMR_6921 [mitochondria] + 2.3742e-07 prot_O96000 [extracellular] → 4 H+ [cytosol] + NAD+ [mitochondria] + ubiquinol [mitochondria]
   Genes: NDUFB10

97. (No20) (HMR_6921No20)
   pmet_HMR_6921 [mitochondria] + 2.3742e-07 prot_O75380 [extracellular] → 4 H+ [cytosol] + NAD+ [mitochondria] + ubiquinol [mitochondria]
   Genes: NDUFS6

98. (No21) (HMR_6921No21)
   pmet_HMR_6921 [mitochondria] + 2.3742e-07 prot_Q9NX14 [extracellular] → 4 H+ [cytosol] + NAD+ [mitochondria] + ubiquinol [mitochondria]
   Genes: NDUFB11

99. (No22) (HMR_6921No22)
   pmet_HMR_6921 [mitochondria] + 2.3742e-07 prot_Q9Y6M9 [extracellular] → 4 H+ [cytosol] + NAD+ [mitochondria] + ubiquinol [mitochondria]
   Genes: NDUFB9

100. (No23) (HMR_6921No23)
   pmet_HMR_6921 [mitochondria] + 2.3742e-07 prot_O95298 [extracellular] → 4 H+ [cytosol] + NAD+ [mitochondria] + ubiquinol [mitochondria]
   Genes: NDUFC2

101. (No24) (HMR_6921No24)
   pmet_HMR_6921 [mitochondria] + 2.3742e-07 prot_O75306 [extracellular] → 4 H+ [cytosol] + NAD+ [mitochondria] + ubiquinol [mitochondria]
   Genes: NDUFS2

102. (No25) (HMR_6921No25)
   pmet_HMR_6921 [mitochondria] + 2.3742e-07 prot_P56181 [extracellular] → 4 H+ [cytosol] + NAD+ [mitochondria] + ubiquinol [mitochondria]
   Genes: NDUFV3

103. (No26) (HMR_6921No26)
   pmet_HMR_6921 [mitochondria] + 2.3742e-07 prot_O43181 [extracellular] → 4 H+ [cytosol] + NAD+ [mitochondria] + ubiquinol [mitochondria]
   Genes: NDUFS4

104. (No27) (HMR_6921No27)
   pmet_HMR_6921 [mitochondria] + 2.3742e-07 prot_O95139 [extracellular] → 4 H+ [cytosol] + NAD+ [mitochondria] + ubiquinol [mitochondria]
   Genes: NDUFB6

105. (No28) (HMR_6921No28)
   pmet_HMR_6921 [mitochondria] + 2.3742e-07 prot_O95169 [extracellular] → 4 H+ [cytosol] + NAD+ [mitochondria] + ubiquinol [mitochondria]
   Genes: NDUFB8

106. (No29) (HMR_6921No29)
   pmet_HMR_6921 [mitochondria] + 2.3742e-07 prot_P49821 [extracellular] → 4 H+ [cytosol] + NAD+ [mitochondria] + ubiquinol [mitochondria]
   Genes: NDUFV1

107. (No30) (HMR_6921No30)
   pmet_HMR_6921 [mitochondria] + 2.3742e-07 prot_O43920 [extracellular] → 4 H+ [cytosol] + NAD+ [mitochondria] + ubiquinol [mitochondria]
   Genes: NDUFS5

108. (No31) (HMR_6921No31)
   pmet_HMR_6921 [mitochondria] + 2.3742e-07 prot_O95167 [extracellular] → 4 H+ [cytosol] + NAD+ [mitochondria] + ubiquinol [mitochondria]
   Genes: NDUFA3

109. (No32) (HMR_6921No32)
   pmet_HMR_6921 [mitochondria] + 2.3742e-07 prot_Q86Y39 [extracellular] → 4 H+ [cytosol] + NAD+ [mitochondria] + ubiquinol [mitochondria]
   Genes: NDUFA11

110. (No33) (HMR_6921No33)
   pmet_HMR_6921 [mitochondria] + 2.3742e-07 prot_P19404 [extracellular] → 4 H+ [cytosol] + NAD+ [mitochondria] + ubiquinol [mitochondria]
   Genes: NDUFV2

111. (No34) (HMR_6921No34)
   pmet_HMR_6921 [mitochondria] + 2.3742e-07 prot_O75438 [extracellular] → 4 H+ [cytosol] + NAD+ [mitochondria] + ubiquinol [mitochondria]
   Genes: NDUFB1

112. (No35) (HMR_6921No35)
   pmet_HMR_6921 [mitochondria] + 2.3742e-07 prot_Q9UI09 [extracellular] → 4 H+ [cytosol] + NAD+ [mitochondria] + ubiquinol [mitochondria]
   Genes: NDUFA12

113. (No36) (HMR_6921No36)
   pmet_HMR_6921 [mitochondria] + 2.3742e-07 prot_P56556 [extracellular] → 4 H+ [cytosol] + NAD+ [mitochondria] + ubiquinol [mitochondria]
   Genes: NDUFA6

114. (No37) (HMR_6921No37)
   pmet_HMR_6921 [mitochondria] + 2.3742e-07 prot_Q9P0J0 [extracellular] → 4 H+ [cytosol] + NAD+ [mitochondria] + ubiquinol [mitochondria]
   Genes: NDUFA13

115. (No38) (HMR_6921No38)
   pmet_HMR_6921 [mitochondria] + 2.3742e-07 prot_O00483 [extracellular] → 4 H+ [cytosol] + NAD+ [mitochondria] + ubiquinol [mitochondria]
   Genes: COXFA4

116. (No39) (HMR_6921No39)
   pmet_HMR_6921 [mitochondria] + 0.00010288 prot_P03923 [extracellular] → 4 H+ [cytosol] + NAD+ [mitochondria] + ubiquinol [mitochondria]
   Genes: MT-ND6

117. (No40) (HMR_6921No40)
   pmet_HMR_6921 [mitochondria] + 0.00010288 prot_P03891 [extracellular] → 4 H+ [cytosol] + NAD+ [mitochondria] + ubiquinol [mitochondria]
   Genes: MT-ND2

118. (No41) (HMR_6921No41)
   pmet_HMR_6921 [mitochondria] + 0.00010288 prot_P03915 [extracellular] → 4 H+ [cytosol] + NAD+ [mitochondria] + ubiquinol [mitochondria]
   Genes: MT-ND5

119. (No42) (HMR_6921No42)
   pmet_HMR_6921 [mitochondria] + 0.00010288 prot_P03897 [extracellular] → 4 H+ [cytosol] + NAD+ [mitochondria] + ubiquinol [mitochondria]
   Genes: MT-ND3

120. (No43) (HMR_6921No43)
   pmet_HMR_6921 [mitochondria] + 0.00010288 prot_P03905 [extracellular] → 4 H+ [cytosol] + NAD+ [mitochondria] + ubiquinol [mitochondria]
   Genes: MT-ND4

121. (No44) (HMR_6921No44)
   pmet_HMR_6921 [mitochondria] + 0.00010288 prot_P03886 [extracellular] → 4 H+ [cytosol] + NAD+ [mitochondria] + ubiquinol [mitochondria]
   Genes: MT-ND1

122. (No45) (HMR_6921No45)
   pmet_HMR_6921 [mitochondria] + 0.00010288 prot_P03901 [extracellular] → 4 H+ [cytosol] + NAD+ [mitochondria] + ubiquinol [mitochondria]
   Genes: MT-ND4L

123. (No46) (HMR_6921No46)
   pmet_HMR_6921 [mitochondria] + 2.3742e-07 prot_O75489 [extracellular] → 4 H+ [cytosol] + NAD+ [mitochondria] + ubiquinol [mitochondria]
   Genes: NDUFS3

124. (reversible) (arm) (arm_HMR_6911_REV)
   FAD + ubiquinol → pmet_HMR_6911_REV  (mitochondria)
   Genes: ETFB or ETFA or SDHC or ETFDH

125. (reversible) (No1) (HMR_6911_REVNo1)
   3.4125e-06 prot_P38117 [extracellular] + pmet_HMR_6911_REV [mitochondria] → FADH2 [mitochondria] + ubiquinone [mitochondria]
   Genes: ETFB